L-kynurenine degradation in Piprites chloris

Class: Amino-acid degradation. Proteins placed by automatic annotation (unreviewed entries).

Sub-pathway: kynurenate from L-kynurenine
Step 1 of 2: kynurenine--oxoglutarate transaminase (EC 2.6.1.7); cysteine-S-conjugate beta-lyase (EC 4.4.1.13); kynurenine--glyoxylate transaminase (EC 2.6.1.63). Genes: Kyat3 (PIPCHL_R10684, A0A7L0ILH0)
  L-kynurenine + 2-oxoglutarate = kynurenate + L-glutamate + H2O [RHEA:65560]
  an S-substituted L-cysteine + H2O = a thiol + pyruvate + NH4(+) [RHEA:18121]
  L-kynurenine + glyoxylate = kynurenate + glycine + H2O [RHEA:65896]
  3-hydroxy-L-kynurenine + glyoxylate = xanthurenate + glycine + H2O [RHEA:65900]
